Organism: Prevotella micans F0438. Proteins placed by automatic annotation (unreviewed entries).

Sub-pathway: 2-hydroxy-3-oxobutyl phosphate from D-ribulose 5-phosphate
Step 1 of 1: 3,4-dihydroxy-2-butanone-4-phosphate synthase (EC 4.1.99.12); GTP cyclohydrolase II (EC 3.5.4.25). Genes: ribBA (HMPREF9140_00113, H1PZM5)
  D-ribulose 5-phosphate = (2S)-2-hydroxy-3-oxobutyl phosphate + formate + H(+) [RHEA:18457]
  GTP + 4 H2O = 2,5-diamino-6-hydroxy-4-(5-phosphoribosylamino)-pyrimidine + formate + 2 phosphate + 3 H(+) [RHEA:23704]

Sub-pathway: riboflavin from 2-hydroxy-3-oxobutyl phosphate and 5-amino-6-(D-ribitylamino)uracil
Step 1 of 2: 6,7-dimethyl-8-ribityllumazine synthase (EC 2.5.1.78). Genes: ribH (HMPREF9140_01068, H1Q2D0)
  (2S)-2-hydroxy-3-oxobutyl phosphate + 5-amino-6-(D-ribitylamino)uracil = 6,7-dimethyl-8-(1-D-ribityl)lumazine + phosphate + 2 H2O + H(+) [RHEA:26152]

Not placed at a step:
Other members. Genes: HMPREF9140_00166 (H1PZS8)

Pathway: riboflavin biosynthesis (cofactor biosynthesis) in Prevotella micans F0438.
